Phagosome - Myotis lucifugus (little brown bat)
KEGG pathway mlf04145
Organism: Myotis lucifugus (little brown bat) (Eukaryotes > Animals > Mammals > Chiroptera)
Genes are placed on KEGG's reference pathway by orthology. The organism may not use every step.
Class: Cellular Processes > Transport and catabolism

Interactions and regulation (reference wiring, genes placed by orthology):
  Key: -> activation, -| inhibition, => induced expression, =| repressed expression, --- binding, -+- dissociation, ..> indirect effect, -/- lost interaction, ... state change.
  the complex of EEA1 + RAB5A/RAB5B/RAB5C --- PIK3C3
  the complex of DYNC1H1 group (DYNC1H1, DYNC2H1, DYNC1I2, DYNC1I1, DYNC1LI2, DYNC1LI1) + RAB7A/RAB7B + RILP --- the complex of TUBAL3 group (TUBAL3, TUBA8, TUBA4A, TUBA1B, 102420899 [TUBA], 102422314 [TUBA], 102424990 [TUBA], 102430141 [TUBA], 102431314 [TUBA], 102432058 [TUBA], 102437803 [TUBA], 102438700 [TUBA], 102439244 [TUBA]) + TUBB2B group (TUBB2B, TUBB6, TUBB3, TUBB, TUBB4A, TUBB1, 102421884 [TUBB], 102424260 [TUBB])
  TUBAL3 group --- TUBB2B group

Genes:
  PIK3C3 (102439076): phosphatidylinositol 3-kinase catalytic subunit type 3 isoform X1 [K00914; EC 2.7.1.137]
  PIKFYVE (102433515): 1-phosphatidylinositol 3-phosphate 5-kinase isoform X2 [K00921; EC 2.7.1.150]
  PIK3CD (102422649): LOW QUALITY PROTEIN: phosphatidylinositol 4,5-bisphosphate 3-kinase catalytic subunit delta isoform [K00922; EC 2.7.1.153]
  PIK3CA (102433534): phosphatidylinositol 4,5-bisphosphate 3-kinase catalytic subunit alpha isoform isoform X1 [K00922; EC 2.7.1.153]
  PIK3CB (102441064): phosphatidylinositol 4,5-bisphosphate 3-kinase catalytic subunit beta isoform isoform X1 [K00922; EC 2.7.1.153]
  ALPI (102431722): intestinal-type alkaline phosphatase [K01077; EC 3.1.3.1]
  ALPL (102436168): alkaline phosphatase, tissue-nonspecific isozyme isoform X1 [K01077; EC 3.1.3.1]
  106698914: intestinal-type alkaline phosphatase-like [K01077; EC 3.1.3.1]
  102435780: cathepsin G [K01319; EC 3.4.21.20]
  ELANE (102437746): LOW QUALITY PROTEIN: neutrophil elastase [K01327; EC 3.4.21.37]
  102438046: myeloblastin-like [K01350; EC 3.4.21.76]
  CTSB (102423523): cathepsin B [K01363; EC 3.4.22.1]
  102426649: cathepsin L1-like [K01365; EC 3.4.22.15]
  CTSL (102429543): cathepsin L1 [K01365; EC 3.4.22.15]
  102440001: cathepsin L1-like isoform X1 [K01365; EC 3.4.22.15]
  CTSS (102439661): cathepsin S isoform X1 [K01368; EC 3.4.22.27]
  CTSK (102440408): cathepsin K [K01371; EC 3.4.22.38]
  MMP8 (102426192): neutrophil collagenase isoform X1 [K01402; EC 3.4.24.34]
  MMP9 (102417294): LOW QUALITY PROTEIN: matrix metalloproteinase-9 [K01403; EC 3.4.24.35]
  DNM1 (102420712): LOW QUALITY PROTEIN: dynamin-1 [K01528; EC 3.6.5.5]
  DNM3 (102440378): dynamin-3 [K01528; EC 3.6.5.5]
  ATP6V1H (102424885): V-type proton ATPase subunit H isoform X1 [K02144]
  ATP6V1A (102427446): V-type proton ATPase catalytic subunit A isoform X1 [K02145; EC 7.1.2.2]
  ATP6V0D1 (102434740): V-type proton ATPase subunit d 1 [K02146]
  ATP6V0D2 (102442810): V-type proton ATPase subunit d 2 [K02146]
  ATP6V1B1 (102425415): V-type proton ATPase subunit B, kidney isoform [K02147]
  ATP6V1B2 (102439179): V-type proton ATPase subunit B, brain isoform isoform X1 [K02147]
  ATP6V1C2 (102428837): V-type proton ATPase subunit C 2 isoform X2 [K02148]
  ATP6V1C1 (102442571): V-type proton ATPase subunit C 1 isoform X1 [K02148]
  ATP6V1D (102427644): V-type proton ATPase subunit D isoform X1 [K02149]
  ATP6V1E1 (102420621): V-type proton ATPase subunit E 1 isoform X1 [K02150]
  102425122: V-type proton ATPase subunit E 1-like isoform X1 [K02150]
  ATP6V1E2 (102438262): V-type proton ATPase subunit E 2 [K02150]
  ATP6V1F (102427002): V-type proton ATPase subunit F [K02151]
  ATP6V1G1 (102422711): V-type proton ATPase subunit G 1 [K02152]
  102430094: V-type proton ATPase subunit G 3 [K02152]
  ATP6V0E1 (102423809): V-type proton ATPase subunit e 1 [K02153]
  ATP6V0A4 (102419050): LOW QUALITY PROTEIN: V-type proton ATPase 116 kDa subunit a [K02154]
  ATP6V0A1 (102421280): V-type proton ATPase 116 kDa subunit a isoform X1 [K02154]
  TCIRG1 (102424559): LOW QUALITY PROTEIN: V-type proton ATPase 116 kDa subunit a [K02154]
  ATP6V0A2 (102434782): V-type proton ATPase 116 kDa subunit a [K02154]
  102435006: LOW QUALITY PROTEIN: V-type proton ATPase 116 kDa subunit a-like [K02154]
  102426166: V-type H+-transporting ATPase 16kDa proteolipid subunit [K02155]
  102429506: V-type H+-transporting ATPase 16kDa proteolipid subunit [K02155]
  ATP6V0C (102430553): V-type proton ATPase 16 kDa proteolipid subunit [K02155]
  102419324: LOW QUALITY PROTEIN: phosphatidylinositol 3-kinase regulatory subunit beta-like [K02649]
  PIK3R3 (102426106): phosphatidylinositol 3-kinase regulatory subunit gamma [K02649]
  PIK3R1 (102427890): phosphatidylinositol 3-kinase regulatory subunit alpha isoform X2 [K02649]
  PIK3R2 (102429230): phosphatidylinositol 3-kinase regulatory subunit beta [K02649]
  102441522: LOW QUALITY PROTEIN: phosphatidylinositol 3-kinase regulatory subunit beta-like [K02649]
  ATP6V0B (102440366): V-type proton ATPase 21 kDa proteolipid subunit [K03661]
  ATP6AP1 (102441095): V-type proton ATPase subunit S1 [K03662]
  102419585: complement C3-like [K03990]
  102419899: complement C3-like [K03990]
  102422416: complement C3-like [K03990]
  102422871: complement C3-like [K03990]
  102442843: complement C3-like [K03990]
  102422516: mannose-binding protein A-like [K03991]
  102423135: mannose-binding protein C [K03991]
  102438188: mannose-binding protein A-like [K03991]
  CR1 (102418475): complement receptor type 1 [K04011]
  111827234: LOW QUALITY PROTEIN: complement receptor type 1-like [K04011]
  CD14 (102425732): monocyte differentiation antigen CD14 [K04391]
  RAC1 (102435667): ras-related C3 botulinum toxin substrate 1 isoform X1 [K04392]
  DCTN1 (102426937): LOW QUALITY PROTEIN: dynactin subunit 1 [K04648]
  THBS4 (102423421): thrombospondin-4 [K04659]
  THBS2 (102431756): LOW QUALITY PROTEIN: thrombospondin-2 [K04659]
  THBS3 (102435863): thrombospondin-3 [K04659]
  COMP (102437320): cartilage oligomeric matrix protein [K04659]
  CFTR (102419125): cystic fibrosis transmembrane conductance regulator isoform X2 [K05031; EC 5.6.1.6]
  TLR1 (102423767): toll-like receptor 1 [K05398]
  TAP1 (102421555): LOW QUALITY PROTEIN: antigen peptide transporter 1 [K05653; EC 7.4.2.14]
  TAP2 (102422762): antigen peptide transporter 2 [K05654; EC 7.4.2.14]
  102425233: actin, cytoplasmic 2 [K05692]
  102433374: actin, cytoplasmic 1-like [K05692]
  ITGB1 (102438984): integrin beta-1 isoform X1 [K05719]
  SYK (102428843): tyrosine-protein kinase SYK isoform X2 [K05855; EC 2.7.10.2]
  CD36 (102430938): platelet glycoprotein 4 [K06259]
  102420500: low affinity immunoglobulin gamma Fc region receptor III-B-like [K06463]
  ITGB2 (102425275): integrin beta-2 [K06464]
  102425292: low affinity immunoglobulin gamma Fc region receptor III-like isoform X2 [K06472]
  ITGA2 (102434163): integrin alpha-2 isoform X2 [K06481]
  ITGA5 (102438432): integrin alpha-5 isoform X1 [K06484]
  ITGAV (102439153): integrin alpha-V [K06487]
  ITGB3 (102421777): integrin beta-3 [K06493]
  CD63 (102418158): CD63 antigen [K06497]
  102424941: high affinity immunoglobulin gamma Fc receptor I-like [K06498]
  LAMP1 (102429447): lysosome-associated membrane glycoprotein 1 isoform X2 [K06528]
  LAMP2 (102441461): lysosome-associated membrane glycoprotein 2 isoform X2 [K06528]
  MSR1 (102430539): macrophage scavenger receptor types I and II [K06558]
  MRC2 (102420030): C-type mannose receptor 2 [K06560]
  PLA2R1 (102429046): secretory phospholipase A2 receptor [K06560]
  MRC1 (102439254): macrophage mannose receptor 1 [K06560]
  CD209 (102431941): CD209 antigen isoform X2 [K06563]
  ITGB5 (102424308): LOW QUALITY PROTEIN: integrin beta-5 [K06588]
  102416963: patr class I histocompatibility antigen, B-1 alpha chain-like [K06751]
  102417058: HLA class I histocompatibility antigen, A-11 alpha chain-like [K06751]
  102417991: BOLA class I histocompatibility antigen, alpha chain BL3-7-like [K06751]
  102418018: class I histocompatibility antigen, Gogo-B*0103 alpha chain-like [K06751]
  102418243: class I histocompatibility antigen, Gogo-B*0103 alpha chain-like isoform X1 [K06751]
  102422085: class I histocompatibility antigen, Gogo-B*0102 alpha chain-like [K06751]
  102422972: HLA class I histocompatibility antigen, B-57 alpha chain-like [K06751]
  102424088: H-2 class I histocompatibility antigen, alpha chain-like isoform X1 [K06751]
  102424768: HLA class I histocompatibility antigen, B-15 alpha chain-like [K06751]
  102424815: HLA class I histocompatibility antigen, B-45 alpha chain-like isoform X3 [K06751]
  102428684: HLA class I histocompatibility antigen, B-57 alpha chain-like [K06751]
  102429481: HLA class I histocompatibility antigen, B-67 alpha chain-like isoform X12 [K06751]
  102429581: saoe class I histocompatibility antigen, A alpha chain-like isoform X1 [K06751]
  102431053: HLA class I histocompatibility antigen, B-82 alpha chain-like [K06751]
  102431662: HLA class I histocompatibility antigen, B-18 alpha chain-like isoform X1 [K06751]
  102432715: patr class I histocompatibility antigen, B-2 alpha chain-like isoform X6 [K06751]
  102433344: HLA class I histocompatibility antigen, B-67 alpha chain-like isoform X2 [K06751]
  102435002: HLA class I histocompatibility antigen, B-67 alpha chain-like isoform X3 [K06751]
  102435927: HLA class I histocompatibility antigen, B-67 alpha chain-like isoform X1 [K06751]
  102438185: patr class I histocompatibility antigen, A-126 alpha chain-like isoform X2 [K06751]
  102438496: patr class I histocompatibility antigen, A-126 alpha chain-like isoform X1 [K06751]
  102440606: HLA class I histocompatibility antigen, B-54 alpha chain-like isoform X1 [K06751]
  102440675: HLA class I histocompatibility antigen, B-46 alpha chain-like isoform X10 [K06751]
  102441816: patr class I histocompatibility antigen, A-108 alpha chain-like isoform X1 [K06751]
  102442224: HLA class I histocompatibility antigen, B-14 alpha chain-like [K06751]
  102442541: HLA class I histocompatibility antigen, B-15 alpha chain-like [K06751]
  111822961: HLA class I histocompatibility antigen, B-15 alpha chain-like [K06751]
  111822980: patr class I histocompatibility antigen, A-126 alpha chain-like isoform X3 [K06751]
  111823006: saoe class I histocompatibility antigen, A alpha chain-like [K06751]
  102416953: SLA class II histocompatibility antigen, DQ haplotype D alpha chain-like [K06752]
  102417268: HLA class II histocompatibility antigen, DQ beta 1 chain-like [K06752]
  102417382: SLA class II histocompatibility antigen, DQ haplotype D alpha chain-like [K06752]
  102417581: DLA class II histocompatibility antigen, DR-1 beta chain-like [K06752]
  102417899: DLA class II histocompatibility antigen, DR-1 beta chain-like [K06752]
  102418131: HLA class II histocompatibility antigen, DR alpha chain-like [K06752]
  102418225: HLA class II histocompatibility antigen, DRB1-4 beta chain-like [K06752]
  102418553: SLA class II histocompatibility antigen, DQ haplotype C beta chain-like [K06752]
  102419081: RLA class II histocompatibility antigen, DP alpha-1 chain-like [K06752]
  102419180: SLA class II histocompatibility antigen, DQ haplotype D alpha chain-like [K06752]
  102421254: HLA class II histocompatibility antigen, DM beta chain [K06752]
  102422459: HLA class II histocompatibility antigen, DM alpha chain [K06752]
  102423144: SLA class II histocompatibility antigen, DQ haplotype D alpha chain-like isoform X2 [K06752]
  102423440: boLa class II histocompatibility antigen, DQB*0101 beta chain-like [K06752]
  102423684: HLA class II histocompatibility antigen, DP beta 1 chain-like isoform X1 [K06752]
  102423734: SLA class II histocompatibility antigen, DQ haplotype D alpha chain-like [K06752]
  102423747: DLA class II histocompatibility antigen, DR-1 beta chain-like [K06752]
  102423761: DLA class II histocompatibility antigen, DR-1 beta chain-like [K06752]
  102424046: boLa class II histocompatibility antigen, DQB*0101 beta chain-like [K06752]
  102424057: DLA class II histocompatibility antigen, DR-1 beta chain-like isoform X1 [K06752]
  102424361: HLA class II histocompatibility antigen, DQ alpha 2 chain-like [K06752]
  102424373: HLA class II histocompatibility antigen, DR beta 5 chain-like [K06752]
  102425725: HLA class II histocompatibility antigen, DR alpha chain-like [K06752]
  102426046: DLA class II histocompatibility antigen, DR-1 beta chain-like [K06752]
  102426241: HLA class II histocompatibility antigen, DQ alpha 2 chain-like [K06752]
  102426355: SLA class II histocompatibility antigen, DQ haplotype D alpha chain-like [K06752]
  102428157: DLA class II histocompatibility antigen, DR-1 beta chain-like [K06752]
  102429593: H-2 class II histocompatibility antigen, E-S beta chain-like [K06752]
  102431149: HLA class II histocompatibility antigen, DRB1-9 beta chain-like [K06752]
  102431574: DLA class II histocompatibility antigen, DR-1 beta chain-like [K06752]
  102431769: HLA class II histocompatibility antigen, DRB1-4 beta chain-like [K06752]
  102431885: DLA class II histocompatibility antigen, DR-1 beta chain-like [K06752]
  102433442: DLA class II histocompatibility antigen, DR-1 beta chain-like [K06752]
  102433751: DLA class II histocompatibility antigen, DR-1 beta chain-like [K06752]
  102434058: DLA class II histocompatibility antigen, DR-1 beta chain-like [K06752]
  102434372: DLA class II histocompatibility antigen, DR-1 beta chain-like [K06752]
  102439327: SLA class II histocompatibility antigen, DQ haplotype D alpha chain-like [K06752]
  102441293: SLA class II histocompatibility antigen, DQ haplotype D alpha chain-like [K06752]
  102441506: DLA class II histocompatibility antigen, DR-1 beta chain-like [K06752]
  102443188: HLA class II histocompatibility antigen, DQ alpha 2 chain-like [K06752]
  106694679: SLA class II histocompatibility antigen, DQ haplotype D alpha chain-like [K06752]
  106695222: DLA class II histocompatibility antigen, DR-1 beta chain-like [K06752]
  111822996: HLA class II histocompatibility antigen, DQ beta 1 chain-like [K06752]
  111823581: HLA class II histocompatibility antigen, DQ beta 1 chain-like [K06752]
  111824054: DLA class II histocompatibility antigen, DR-1 beta chain-like [K06752]
  SEC61G (102418238): protein transport protein Sec61 subunit gamma [K07342]
  TUBAL3 (102420434): tubulin alpha chain-like 3 [K07374]
  102420899: tubulin alpha-3 chain [K07374]
  102422314: tubulin alpha-3 chain-like [K07374]
  102424990: tubulin alpha-1C chain-like [K07374]
  TUBA8 (102425627): tubulin alpha-8 chain isoform X1 [K07374]
  102430141: tubulin alpha-1A chain-like [K07374]
  TUBA4A (102431002): tubulin alpha-4A chain [K07374]
  102431314: tubulin alpha-1D chain [K07374]
  102432058: tubulin alpha-1C chain-like [K07374]
  102437803: tubulin alpha-1A chain [K07374]
  TUBA1B (102438109): tubulin alpha-1B chain [K07374]
  102438700: tubulin alpha-1B chain-like [K07374]
  102439244: LOW QUALITY PROTEIN: tubulin alpha-1C chain [K07374]
  102421884: tubulin beta chain [K07375]
  TUBB2B (102423953): LOW QUALITY PROTEIN: tubulin beta-2B chain [K07375]
  102424260: tubulin beta chain isoform X2 [K07375]
  TUBB6 (102429694): tubulin beta-6 chain isoform X1 [K07375]
  TUBB3 (102435200): tubulin beta-3 chain [K07375]
  TUBB (102441893): LOW QUALITY PROTEIN: tubulin beta chain [K07375]
  TUBB4A (102442712): tubulin beta-4A chain [K07375]
  TUBB1 (102442733): tubulin beta-1 chain isoform X2 [K07375]
  RAC2 (102418852): ras-related C3 botulinum toxin substrate 2 [K07860]
  RAB27A (102439202): ras-related protein Rab-27A [K07885]
  RAB27B (102438698): ras-related protein Rab-27B isoform X1 [K07886]
  RAB5A (102439178): ras-related protein Rab-5A isoform X1 [K07887]
  RAB5B (102439986): ras-related protein Rab-5B [K07888]
  RAB5C (102427535): ras-related protein Rab-5C isoform X1 [K07889]
  RAB7A (102429812): ras-related protein Rab-7a isoform X1 [K07897; EC 3.6.5.2]
  RAB7B (102425992): ras-related protein Rab-7b isoform X1 [K07898]
  102426831: cytochrome b-245 light chain isoform X1 [K08009]
  NCF2 (102441209): neutrophil cytosol factor 2 isoform X2 [K08010]
  NCF1 (102422967): neutrophil cytosol factor 1 [K08011]
  CANX (102442616): calnexin isoform X1 [K08054]
  CALR (102438377): calreticulin [K08057]
  PIK3R4 (102421937): phosphoinositide 3-kinase regulatory subunit 4 isoform X1 [K08333; EC 2.7.11.1]
  102417876: beclin-2-like [K08334]
  102422056: beclin-2-like [K08334]
  BECN1 (102440396): beclin-1 isoform X2 [K08334]
  ATG12 (102432246): ubiquitin-like protein ATG12 isoform X1 [K08336]
  ATG7 (102438157): ubiquitin-like modifier-activating enzyme ATG7 isoform X2 [K08337]
  ATG5 (102428926): autophagy protein 5 [K08339]
  GABARAP (102418213): gamma-aminobutyric acid receptor-associated protein [K08341]
  GABARAPL2 (102428870): gamma-aminobutyric acid receptor-associated protein-like 2 isoform X2 [K08341]
  102430514: gamma-aminobutyric acid receptor-associated protein-like 1 [K08341]
  ATG4A (102420594): cysteine protease ATG4A isoform X2 [K08342; EC 3.4.22.-]
  ATG4B (102420601): cysteine protease ATG4B isoform X7 [K08342; EC 3.4.22.-]
  ATG4D (102433946): cysteine protease ATG4D [K08342; EC 3.4.22.-]
  ATG4C (102438510): cysteine protease ATG4C [K08342; EC 3.4.22.-]
  102418429: LOW QUALITY PROTEIN: ubiquitin-like-conjugating enzyme ATG3 [K08343]
  ATG3 (102432648): ubiquitin-like-conjugating enzyme ATG3 [K08343]
  STX7 (102426559): syntaxin-7 isoform X1 [K08488]
  STX18 (102421450): syntaxin-18 [K08492]
  SNAP23 (102423791): synaptosomal-associated protein 23 [K08508]
  VAMP7 (102428302): vesicle-associated membrane protein 7 isoform X1 [K08515]
  SEC22B (102420260): vesicle-trafficking protein SEC22b [K08517]
  OLR1 (102422134): oxidized low-density lipoprotein receptor 1 [K08763]
  SEC61B (102432558): protein transport protein Sec61 subunit beta [K09481]
  COLEC12 (102433961): collectin-12 [K10062]
  102422820: pulmonary surfactant-associated protein A-like isoform X2 [K10067]
  102420375: LOW QUALITY PROTEIN: pulmonary surfactant-associated protein D [K10068]
  102421610: pulmonary surfactant-associated protein D-like [K10068]
  102422221: pulmonary surfactant-associated protein D-like isoform X2 [K10068]
  102426537: pulmonary surfactant-associated protein D-like [K10068]
  102427110: LOW QUALITY PROTEIN: pulmonary surfactant-associated protein D-like [K10068]
  102431982: pulmonary surfactant-associated protein D-like [K10068]
  102432615: pulmonary surfactant-associated protein D-like [K10068]
  102432932: LOW QUALITY PROTEIN: pulmonary surfactant-associated protein D-like [K10068]
  102433253: LOW QUALITY PROTEIN: pulmonary surfactant-associated protein D-like [K10068]
  102438200: pulmonary surfactant-associated protein D-like [K10068]
  102438498: pulmonary surfactant-associated protein D-like [K10068]
  102438800: LOW QUALITY PROTEIN: pulmonary surfactant-associated protein D-like [K10068]
  106695313: pulmonary surfactant-associated protein D-like [K10068]
  111824160: pulmonary surfactant-associated protein D-like [K10068]
  111828344: pulmonary surfactant-associated protein D-like [K10068]
  CLEC7A (102421222): C-type lectin domain family 7 member A isoform X1 [K10074]
  M6PR (102417556): cation-dependent mannose-6-phosphate receptor isoform X1 [K10089]
  TLR2 (102424442): toll-like receptor 2 [K10159]
  TLR4 (102437402): toll-like receptor 4 [K10160]
  TLR6 (102424076): toll-like receptor 6 [K10169]
  DYNC1H1 (102437631): cytoplasmic dynein 1 heavy chain 1 [K10413]
  DYNC2H1 (102418888): cytoplasmic dynein 2 heavy chain 1 [K10414]
  DYNC1I2 (102431102): cytoplasmic dynein 1 intermediate chain 2 isoform X3 [K10415]
  DYNC1I1 (102442426): cytoplasmic dynein 1 intermediate chain 1 isoform X1 [K10415]
  DYNC1LI2 (102433191): cytoplasmic dynein 1 light intermediate chain 2 isoform X2 [K10416]
  DYNC1LI1 (102442759): LOW QUALITY PROTEIN: cytoplasmic dynein 1 light intermediate chain 1 [K10416]
  DYNC2LI1 (102441261): cytoplasmic dynein 2 light intermediate chain 1 [K10417]
  102424247: LOW QUALITY PROTEIN: dynein light chain 1, cytoplasmic-like [K10418]
  102426356: LOW QUALITY PROTEIN: dynein light chain 1, cytoplasmic-like [K10418]
  102428639: dynein light chain 1, cytoplasmic-like [K10418]
  DYNLRB2 (102423868): dynein light chain roadblock-type 2 [K10419]
  DYNLRB1 (102428374): dynein light chain roadblock-type 1 isoform X2 [K10419]
  102425533: dynein light chain Tctex-type 1/3 [K10420]
  DYNLT3 (102435889): dynein light chain Tctex-type 1/3 [K10420]
  DYNLT1 (102442258): dynein light chain Tctex-type 1/3 [K10420]
  DCTN2 (102438117): dynactin subunit 2 isoform X1 [K10424]
  DCTN3 (102425058): dynactin subunit 3 isoform X2 [K10425]
  102430838: dynactin subunit 3-like isoform X1 [K10425]
  DCTN4 (102429089): dynactin subunit 4 [K10426]
  DCTN5 (102441489): dynactin subunit 5 isoform X1 [K10427]
  DCTN6 (102430487): dynactin subunit 6 [K10428]
  MAP1LC3A (102428694): microtubule-associated proteins 1A/1B light chain 3A [K10435]
  MAP1LC3B (102432237): microtubule-associated proteins 1A/1B light chain 3B [K10435]
  MPO (102433380): myeloperoxidase [K10789; EC 1.11.2.2]
  SEC61A2 (102420054): LOW QUALITY PROTEIN: protein transport protein Sec61 subunit alpha [K10956]
  SEC61A1 (102426711): protein transport protein Sec61 subunit alpha [K10956]
  ANPEP (102436138): LOW QUALITY PROTEIN: aminopeptidase N [K11140; EC 3.4.11.2]
  HGS (102429806): hepatocyte growth factor-regulated tyrosine kinase substrate isoform X1 [K12182]
  EEA1 (102423727): LOW QUALITY PROTEIN: early endosome antigen 1 [K12478]
  NOS1 (102433074): nitric oxide synthase, brain [K13240; EC 1.14.13.39]
  STX4 (102432701): syntaxin-4 isoform X1 [K13502]
  VAMP3 (106699549): vesicle-associated membrane protein 3 [K13505]
  STX12 (102430763): syntaxin-12 [K13813]
  CORO1A (102435696): coronin-1A isoform X2 [K13882]
  RILP (102438749): rab-interacting lysosomal protein isoform X3 [K13883]
  MARCO (102427558): macrophage receptor MARCO [K13884]
  SCARB1 (102428887): LOW QUALITY PROTEIN: scavenger receptor class B member 1 [K13885]
  102431019: lysozyme C-1-like [K13915; EC 3.2.1.17]
  LYZF1 (102436901): lysozyme C [K13915; EC 3.2.1.17]
  102442380: lysozyme C [K13915; EC 3.2.1.17]
  102430228: serum albumin-like [K16141]
  102430533: serum albumin-like [K16141]
  ALB (102430854): serum albumin [K16141]
  ACTR1B (102428011): beta-centractin isoform X1 [K16575]
  ACTR1A (102439995): alpha-centractin [K16575]
  ACTR10 (102442084): actin-related protein 10 [K16576]
  THBS1 (102441094): thrombospondin-1 [K16857]
  LTF (102434420): lactotransferrin isoform X2 [K17283; EC 3.4.21.-]
  ATG16L1 (102436926): autophagy-related protein 16-1 isoform X7 [K17890]
  RUBCN (102435535): run domain Beclin-1-interacting and cysteine-rich domain-containing protein isoform X1 [K19330]
  RABGEF1 (102420855): rab5 GDP/GTP exchange factor [K20131]
  OSBPL2 (102419051): oxysterol-binding protein-related protein 2 isoform X1 [K20174]
  OSBPL1A (102433324): oxysterol-binding protein-related protein 1 isoform X1 [K20174]
  VPS11 (102421045): vacuolar protein sorting-associated protein 11 homolog isoform X2 [K20179]
  VPS16 (102431602): LOW QUALITY PROTEIN: vacuolar protein sorting-associated protein 16 homolog [K20180]
  VPS18 (102438116): vacuolar protein sorting-associated protein 18 homolog isoform X2 [K20181]
  VPS33A (102431431): vacuolar protein sorting-associated protein 33A isoform X2 [K20182]
  VPS39 (102421179): vam6/Vps39-like protein isoform X4 [K20183]
  VPS41 (102433114): vacuolar protein sorting-associated protein 41 homolog [K20184]
  MON1B (102426258): vacuolar fusion protein MON1 homolog B [K20195]
  MON1A (102435606): vacuolar fusion protein MON1 homolog A isoform X2 [K20195]
  ATG16L2 (102436581): autophagy-related protein 16-2 [K20868]
  LCN2 (102418716): lipocalin 2 [K21129]
  102419353: lipocalin 2 [K21129]
  UVRAG (102433214): UV radiation resistance-associated gene protein isoform X2 [K21249]
  CYBB (102435577): cytochrome b-245 heavy chain [K21421; EC 1.-.-.-]
  HVCN1 (102437737): voltage-gated hydrogen channel 1 isoform X2 [K22644]
  DNM2 (102428666): dynamin-2 isoform X1 [K23484; EC 3.6.5.5]
  BPI (102425075): bactericidal permeability-increasing protein [K25374]
  TIMD4 (102434704): T-cell immunoglobulin and mucin domain-containing protein 4 [K26936]
  CCZ1 (102432868): vacuolar fusion protein CCZ1 homolog isoform X1 [K27045]
  GAPVD1 (102432234): GTPase-activating protein and VPS9 domain-containing protein 1 isoform X2 [K27566]
